MapMan bin: Protein homeostasis > ubiquitin-proteasome system > ubiquitin-fold protein deconjugation > ubiquitin deconjugation > UBP deubiquitinase activities > deubiquitinase (UBP6-7)
Species: Setaria viridis
Database: MapMan bin assignment (PLAZA 5.0)
Identifier: 19.2.3.1.1.4
Parent bin: Protein homeostasis > ubiquitin-proteasome system > ubiquitin-fold protein deconjugation > ubiquitin deconjugation > UBP deubiquitinase activities

Genes assigned to this bin (1):
- LOC117857653 (ubiquitin carboxyl-terminal hydrolase 6)
